# Inositol phosphate metabolism - Candidatus Moranella endobia PCIT
KEGG pathway men00562
Organism: Candidatus Moranella endobia PCIT (Prokaryotes > Bacteria > Enterobacteria > Moranella)
Genes are placed on KEGG's reference pathway by orthology. The organism may not use every step.
Only part of this genome's gene assignments is listed here.
Class: Metabolism > Carbohydrate metabolism

Reactions
1D-myo-Inositol 3-phosphate => myo-Inositol. 1D-myo-Inositol 3-phosphate + H2O <=> myo-Inositol + Orthophosphate (R01187, EC 3.1.3.25). Catalysed by myo-inositol-1(or 4)-monophosphatase: MEPCIT_255.
Inositol 1-phosphate => myo-Inositol. Inositol 1-phosphate + H2O <=> myo-Inositol + Orthophosphate (R01185, EC 3.1.3.25). Catalysed by myo-inositol-1(or 4)-monophosphatase: MEPCIT_255.
Glycerone phosphate => D-Glyceraldehyde 3-phosphate. D-Glyceraldehyde 3-phosphate <=> Glycerone phosphate (R01015, EC 5.3.1.1). Catalysed by triosephosphate isomerase (TIM): tim (MEPCIT_279).
myo-Inositol 4-phosphate => myo-Inositol. myo-Inositol 4-phosphate + H2O <=> myo-Inositol + Orthophosphate (R01186, EC 3.1.3.25). Catalysed by myo-inositol-1(or 4)-monophosphatase: MEPCIT_255.
